Protein homeostasis > autophagy > nucleation complexes > phosphatidylinositol 3-kinase component VPS34/PI3K
Medicago truncatula, MapMan bin assignment (PLAZA 5.0)

Identifier: 19.3.2.1
Parent bin: Protein homeostasis > autophagy > nucleation complexes

Genes assigned to this bin (1):
- Medtr5g034120
